Gemmobacter-aquarius (paromita98/RECONSTRUCTION-OF-GENOME-SCALE-METABOLIC-MODEL): dimethylsulfoniopropanoate biosynthesis I (Wollastonia)
Organism: Paragemmobacter aquarius
4 reactions and 12 genes.

reaction | equation | compartment | EC | gene rule | PMID
S-Adenosyl-L-methionine:L-methionine S-methyltransferase | L-Methionine + S-Adenosyl-L-methionine ⇌ S-Adenosyl-homocysteine + S-Methyl-L-methionine | cytosol | 2.1.1.12 | - | -
p-cumic alcohol:NAD+ oxidoreductase | H2O + Betaine aldehyde + NAD → 2 H+ + NADH + BET | cytosol | 1.2.1.8 | NZ_CP028918_1_1433937_1432510 or NZ_CP028918_1_1631166_1629670 or NZ_CP028918_1_2025758_2024346 or NZ_CP028918_1_2452290_2450629 or NZ_CP028918_1_2453736_2452306 or NZ_CP028918_1_3247851_3246253 or NZ_CP028918_1_3376323_3377738 or NZ_CP028918_1_498125_499561 or NZ_CP028918_1_542245_540866 or NZ_CP028918_1_722600_724018 or NZ_CP028919_1_248335_246758 or NZ_CP028919_1_249897_248362 | -
p-Cumic alcohol:NADP+ oxidoreductase | H2O + Betaine aldehyde + NADP ⇌ 2 H+ + NADPH + BET | cytosol | 1.2.1.8 | NZ_CP028918_1_1433937_1432510 or NZ_CP028918_1_1631166_1629670 or NZ_CP028918_1_2025758_2024346 or NZ_CP028918_1_2452290_2450629 or NZ_CP028918_1_2453736_2452306 or NZ_CP028918_1_3247851_3246253 or NZ_CP028918_1_3376323_3377738 or NZ_CP028918_1_498125_499561 or NZ_CP028918_1_542245_540866 or NZ_CP028918_1_722600_724018 or NZ_CP028919_1_248335_246758 or NZ_CP028919_1_249897_248362 | -
S-Adenosyl-L-methionine:L-methionine S-methyltransferase | S-Adenosyl-L-methionine + Selenomethionine → S-Adenosyl-homocysteine + Se-Methylselenomethionine | cytosol | 2.1.1.12 | - | -

Genes: NZ_CP028918_1_1433937_1432510, NZ_CP028918_1_1631166_1629670, NZ_CP028918_1_2025758_2024346, NZ_CP028918_1_2452290_2450629, NZ_CP028918_1_2453736_2452306, NZ_CP028918_1_3247851_3246253, NZ_CP028918_1_3376323_3377738, NZ_CP028918_1_498125_499561, NZ_CP028918_1_542245_540866, NZ_CP028918_1_722600_724018, NZ_CP028919_1_248335_246758, NZ_CP028919_1_249897_248362